TCA cycle in Methanofollis aquaemaris N2F9704

Genome GCF_017357525.1 (Euryarchaeota); 9 of 16 orthologous groups present.

- LeuB, Isocitrate dehydrogenase (COG0473; EC 1.1.1.42): RJ40_RS03115 (WP_265581897.1, 370 aa), RJ40_RS06010 (WP_265582443.1, 316 aa)
- SucD, Succinyl-CoA synthetase, alpha subunit (COG0074; EC 6.2.1.5): RJ40_RS11735 (WP_265581039.1, 288 aa)
- SucC, Succinyl-CoA synthetase, beta subunit (COG0045; EC 6.2.1.5): RJ40_RS11740 (WP_265581040.1, 361 aa)
- SdhA, Succinate dehydrogenase, flavoprotein subunit (COG1053; EC 1.3.5.1): RJ40_RS02335 (WP_265581745.1, 570 aa)
- SdhB/FrdB, Succinate dehydrogenase, Fe-S protein subunit (COG0479; EC 1.3.5.1): RJ40_RS02330 (WP_265581744.1, 256 aa), RJ40_RS08860 (WP_265580497.1, 487 aa)
- TtdA, Fumarate hydratase class I, N-terminal domain (COG1951; EC 4.2.1.2): RJ40_RS11770 (WP_265582578.1, 281 aa)
- FumA, Fumarate hydratase class I, C-terminal domain (COG1838; EC 4.2.1.2): RJ40_RS11765 (WP_265581044.1, 185 aa)
- FumC, Fumarase hydratase, class II (COG0114; EC 4.2.1.2): RJ40_RS02325 (WP_265581743.1, 478 aa)
- Mdh, Malate dehydrogenase (COG0039; EC 1.1.1.37): RJ40_RS07790 (WP_265580289.1, 314 aa), RJ40_RS11490 (WP_265580989.1, 288 aa)
Not found in this genome: GltA (COG0372), AcnA (COG1048), AcnB (COG1049), Icd (COG0538), IcdM (COG2838), SucA (COG0567), AllD (COG2055)
